Organism: Frateuria aurantia DSM 6220, genome GCF_000242255.2 (Gammaproteobacteria); 4 of 10 orthologous groups of one pathway present.

- AcoB, Pyruvate/2-oxoglutarate/acetoin dehydrogenase complex, dehydrogenase (E1) component, beta subunit (COG0022; EC 1.2.4.1): FRAAU_RS05655 (WP_052317969.1, 309 aa), FRAAU_RS12810 (WP_014403936.1, 339 aa)
- AceF, Pyruvate/2-oxoglutarate dehydrogenase complex, dihydrolipoamide acyltransferase (E2) component (COG0508; EC 2.3.1.12): FRAAU_RS05650 (WP_014402605.1, 438 aa), FRAAU_RS08260 (WP_014403091.1, 402 aa), FRAAU_RS12805 (WP_014403935.1, 510 aa), FRAAU_RS13285 (WP_014404030.1, 585 aa), FRAAU_RS13290 (WP_014404031.1, 548 aa)
- AcoA, TPP-dependent pyruvate or acetoin dehydrogenase subunit alpha (COG1071; EC 1.2.4.1): FRAAU_RS05660 (WP_014402607.1, 358 aa), FRAAU_RS12815 (WP_014403937.1, 320 aa)
- AceE, Pyruvate dehydrogenase complex, dehydrogenase (E1) component (COG2609; EC 1.2.4.1): FRAAU_RS13350 (WP_014404043.1, 898 aa)
Not found in this genome: PorA (COG0674), PorB (COG1013), PorG (COG1014), PorD (COG1144), PflD (COG1882), PDC1 (COG3961)

Pathway or system: Pyruvate oxidation.
